Organism: Arabidopsis thaliana
Source: MapMan bin assignment (Mercator4 X4, Ensembl Plants 39)

Genes assigned to this bin (2):
- UCH2 (Peptidase C12, ubiquitin carboxyl-terminal hydrolase 1)
- UCH1 (Peptidase C12, ubiquitin carboxyl-terminal hydrolase 1)

MapMan bin: Protein degradation > 26S proteasome > regulatory particle > ubiquitin C-terminal hydrolase cofactor
Identifier: 19.2.2.3
Parent bin: Protein degradation > 26S proteasome > regulatory particle
